Pathway: Carbon fixation in photosynthetic organisms - Psychrobacter arcticus
KEGG pathway par00710
Organism: Psychrobacter arcticus (Prokaryotes > Bacteria > other Gammaproteobacteria > Psychrobacter)
Genes are placed on KEGG's reference pathway by orthology. The organism may not use every step.
Class: Metabolism > Energy metabolism

CAM (Crassulacean acid metabolism), dark (module M00168, complete in this genome):
1) Phosphoenolpyruvate + CO2 => Oxaloacetate. Orthophosphate + Oxaloacetate <=> H2O + Phosphoenolpyruvate + CO2 (R00345, EC 4.1.1.31). Catalysed by phosphoenolpyruvate carboxylase: ppc (Psyc_1138).
2) Oxaloacetate => (S)-Malate. (S)-Malate + NAD+ <=> Oxaloacetate + NADH + H+ (R00342, EC 1.1.1.37). Catalysed by malate dehydrogenase: mdh (Psyc_1763).

Reductive pentose phosphate cycle (Calvin cycle) (module M00165, partly present):
1) CO2 + D-Ribulose 1,5-bisphosphate => 3-Phospho-D-glycerate. Reaction R00024. No gene is listed for this step.
2) 3-Phospho-D-glycerate => 3-Phospho-D-glyceroyl phosphate. ATP + 3-Phospho-D-glycerate <=> ADP + 3-Phospho-D-glyceroyl phosphate (R01512, EC 2.7.2.3). Catalysed by phosphoglycerate kinase: pgk (Psyc_0706).
3) 3-Phospho-D-glyceroyl phosphate => D-Glyceraldehyde 3-phosphate. D-Glyceraldehyde 3-phosphate + Orthophosphate + NAD+ <=> 3-Phospho-D-glyceroyl phosphate + NADH + H+ (R01061, EC 1.2.1.12). Catalysed by glyceraldehyde 3-phosphate dehydrogenase (phosphorylating): gapA (Psyc_1505), gpdh (Psyc_1610).
4) D-Glyceraldehyde 3-phosphate <=> Glycerone phosphate (R01015, EC 5.3.1.1). Catalysed by triosephosphate isomerase (TIM): tpiA (Psyc_0065).
5) D-Glyceraldehyde 3-phosphate + Glycerone phosphate => D-Fructose 1,6-bisphosphate. D-Fructose 1,6-bisphosphate <=> Glycerone phosphate + D-Glyceraldehyde 3-phosphate (R01068, EC 4.1.2.13). Catalysed by fructose-bisphosphate aldolase, class I: Psyc_0085; fructose-bisphosphate aldolase, class II: fba (Psyc_0708).
6) D-Fructose 1,6-bisphosphate => D-Fructose 6-phosphate. D-Fructose 1,6-bisphosphate + H2O <=> D-Fructose 6-phosphate + Orthophosphate (R00762, EC 3.1.3.11). Catalysed by fructose-1,6-bisphosphatase I: fbp (Psyc_0541).
7) D-Fructose 6-phosphate + D-Glyceraldehyde 3-phosphate <=> D-Erythrose 4-phosphate + D-Xylulose 5-phosphate (R01067, EC 2.2.1.1). Catalysed by transketolase: tktA (Psyc_1617).
8) D-Erythrose 4-phosphate + Glycerone phosphate => Sedoheptulose 1,7-bisphosphate. Sedoheptulose 1,7-bisphosphate <=> Glycerone phosphate + D-Erythrose 4-phosphate (R01829, EC 4.1.2.13). Catalysed by fructose-bisphosphate aldolase, class I: Psyc_0085; fructose-bisphosphate aldolase, class II: fba.
9) From the product of step 7: D-Erythrose 4-phosphate + D-Fructose 6-phosphate => Sedoheptulose 7-phosphate + D-Glyceraldehyde 3-phosphate. Sedoheptulose 7-phosphate + D-Glyceraldehyde 3-phosphate <=> D-Erythrose 4-phosphate + D-Fructose 6-phosphate (R08575, EC 2.2.1.2). Catalysed by transaldolase: tal (Psyc_1187).
10) From the product of step 8: Sedoheptulose 1,7-bisphosphate => Sedoheptulose 7-phosphate. Reaction R01845. No gene is listed for this step.
11) Sedoheptulose 7-phosphate + D-Glyceraldehyde 3-phosphate <=> D-Ribose 5-phosphate + D-Xylulose 5-phosphate (R01641, EC 2.2.1.1). Catalysed by transketolase: tktA.
12) D-Ribose 5-phosphate <=> D-Ribulose 5-phosphate (R01056, EC 5.3.1.6). Catalysed by ribose 5-phosphate isomerase A: rpiA (Psyc_0956).
13) From the product of step 11: D-Xylulose 5-phosphate => D-Ribulose 5-phosphate. D-Ribulose 5-phosphate <=> D-Xylulose 5-phosphate (R01529, EC 5.1.3.1). Catalysed by ribulose-phosphate 3-epimerase: rpe (Psyc_1715).
14) D-Ribulose 5-phosphate => D-Ribulose 1,5-bisphosphate. Reaction R01523. No gene is listed for this step.

Further reactions:
- (S)-Malate <=> Pyruvate + CO2. (S)-Malate + NADP+ <=> Pyruvate + CO2 + NADPH + H+ (R00216, EC 1.1.1.40). Catalysed by malate dehydrogenase (oxaloacetate-decarboxylating)(NADP+): maeB (Psyc_1367).

Modules complete in this genome:
- CAM (Crassulacean acid metabolism), dark (M00168)
